Heme A biosynthesis in Sinorhizobium alkalisoli

Class: Porphyrin-containing compound metabolism. Proteins placed by automatic annotation (unreviewed entries).

Sub-pathway: heme A from heme O
Step 1 of 1: heme a synthase (EC 1.17.99.9). Genes: ctaA (A8M32_22900, A0A1E3V6Q3)
  Fe(II)-heme o + 2 A + H2O = Fe(II)-heme a + 2 AH2 [RHEA:63388]
